EMBL GEMs Desnuesiella massiliensis mt10: Transport, Outer Membrane
Organism: Desnuesiella massiliensis mt10
12 reactions and 1 gene.
The model file names no subsystems; reactions are grouped by the subsystem or pathway that their identifiers have in BiGG, VMH, KEGG or MetaCyc, so a group may be only a fragment of its pathway.

- 3-Methylbutanoic acid [extracellular space] <=> 3-Methylbutanoic acid [periplasm]. 3-methylbutanoic acid transport via diffusion (extracellular to periplasm), encoded by WP_055667091.1.
- 3-Oxoadipate [extracellular space] <=> 3-Oxoadipate [periplasm]. 3OXOADPt LPAREN ex RPAREN, no gene assigned.
- 4-Hydroxybenzaldehyde [extracellular space] <=> 4-Hydroxybenzaldehyde [periplasm]. 4-hydroxybenzaldehyde transport via diffusion (extracellular to periplasm), encoded by WP_055667091.1.
- Benzaldehyde [periplasm] <=> Benzaldehyde [extracellular space]. Benzaldehyde transport via diffusion (Extra-organism to periplasm), encoded by WP_055667091.1.
- Benzoate [extracellular space] <=> Benzoate [periplasm]. Benzoate transport via diffusion (extracellular to periplasm), encoded by WP_055667091.1.
- Guanine [extracellular space] <=> Guanine [periplasm]. Guanine transport via diffusion (extracellular to periplasm), encoded by WP_055667091.1.
- 4-Hydroxyphenylacetate [extracellular space] <=> 4-Hydroxyphenylacetate [periplasm]. 4-hydroxyphenylacetate transport via diffusion (extracellular to periplasm), no gene assigned.
- Nitrogen [extracellular space] <=> Nitrogen [periplasm]. Nitrogen exchange, diffusion (extra-organism to periplasm), encoded by WP_055667091.1.
- Oxalate [extracellular space] <=> Oxalate [periplasm]. Oxalate:Formate antiporter (extracellular to periplasm), encoded by WP_055667091.1.
- Protoheme [periplasm] => Protoheme [extracellular space]. Protoheme transport irreversible out via diffusion (periplasm to extracellular), no gene assigned.
- H+ [periplasm] + Salmochelin-S4-Fe-III [extracellular space] => H+ [cytosol] + Salmochelin-S4-Fe-III [periplasm]. Salmochelin S4 Fe III transport via ton system extracellular, no gene assigned.
- Toluene [extracellular space] <=> Toluene [periplasm]. Toluene  outer membrane porin transport, encoded by WP_055667091.1.